L-leucine degradation in Rhodinocichla rosea

Class: Amino-acid degradation. Proteins placed by automatic annotation (unreviewed entries).

Sub-pathway: (S)-3-hydroxy-3-methylglutaryl-CoA from 3-isovaleryl-CoA
Step 1 of 3: isovaleryl-CoA dehydrogenase (EC 1.3.8.4); short-chain acyl-CoA dehydrogenase (EC 1.3.8.1). Genes: Ivd (RHOROS_R11542, A0A7K8S889)
  3-methylbutanoyl-CoA + oxidized [electron-transfer flavoprotein] + H(+) = 3-methylbut-2-enoyl-CoA + reduced [electron-transfer flavoprotein] [RHEA:12276]
  pentanoyl-CoA + oxidized [electron-transfer flavoprotein] + H(+) = (2E)-pentenoyl-CoA + reduced [electron-transfer flavoprotein] [RHEA:43456]
  butanoyl-CoA + oxidized [electron-transfer flavoprotein] + H(+) = (2E)-butenoyl-CoA + reduced [electron-transfer flavoprotein] [RHEA:24004]
  hexanoyl-CoA + oxidized [electron-transfer flavoprotein] + H(+) = (2E)-hexenoyl-CoA + reduced [electron-transfer flavoprotein] [RHEA:43464]
Step 2 of 3: methylcrotonoyl-CoA carboxylase (EC 6.4.1.4). Genes: Mccc2 (RHOROS_R13114, A0A7K8S228)
  3-methylbut-2-enoyl-CoA + hydrogencarbonate + ATP = 3-methyl-(2E)-glutaconyl-CoA + ADP + phosphate + H(+) [RHEA:13589]
